Organism: Streptomyces melanosporofaciens. Proteins placed by automatic annotation (unreviewed entries).

Sub-pathway: L-valine from pyruvate
Step 1 of 4: acetolactate synthase (EC 2.2.1.6). Genes: SAMN04490356_4978 (A0A1H4U993), SAMN04490356_4979 (A0A1H4UAG1), SAMN04490356_9369 (A0A1H5CE48)
  2 pyruvate + H(+) = (2S)-2-acetolactate + CO2 [RHEA:25249]
Step 2 of 4: ketol-acid reductoisomerase (NADP(+)) (EC 1.1.1.86); ketol-acid reductoisomerase [NAD(P)(+)] (EC 1.1.1.383). Genes: ilvC (SAMN04490356_4980, A0A1H4UAV5)
  (2R)-2,3-dihydroxy-3-methylbutanoate + NADP(+) = (2S)-2-acetolactate + NADPH + H(+) [RHEA:22068]
  (2R,3R)-2,3-dihydroxy-3-methylpentanoate + NADP(+) = (S)-2-ethyl-2-hydroxy-3-oxobutanoate + NADPH + H(+) [RHEA:13493]
Step 3 of 4: dihydroxy-acid dehydratase (EC 4.2.1.9). Genes: ilvD (SAMN04490356_3874, A0A1H4RX88)
  (2R,3R)-2,3-dihydroxy-3-methylpentanoate = (S)-3-methyl-2-oxopentanoate + H2O [RHEA:27694]
  (2R)-2,3-dihydroxy-3-methylbutanoate = 3-methyl-2-oxobutanoate + H2O [RHEA:24809]
Step 4 of 4: branched-chain-amino-acid transaminase (EC 2.6.1.42). Genes: SAMN04490356_4996 (A0A1H4UAG5)
  L-isoleucine + 2-oxoglutarate = (S)-3-methyl-2-oxopentanoate + L-glutamate [RHEA:24801]
  L-leucine + 2-oxoglutarate = 4-methyl-2-oxopentanoate + L-glutamate [RHEA:18321]
  L-valine + 2-oxoglutarate = 3-methyl-2-oxobutanoate + L-glutamate [RHEA:24813]

Pathway: L-valine biosynthesis (amino-acid biosynthesis) in Streptomyces melanosporofaciens.
